Sialylation
Pan troglodytes pathway, WikiPathways WP5151
This pathway was inferred from Homo sapiens pathway WP5151.gpml (WP5151_r137685) with a 100.0% conversion rate.
Classified as: regulatory pathway; protein modification pathway

This pathway describes the biosynthesis, activation and transfer of the sialic acid Neu5Ac to glycoproteins. Sialic acids are acidic sugar molecules that commonly occur as the terminal sugar as part of glycoproteins and glycolipids on the surface of cells. Sialylated conjugates play important roles in many processes, including cell recognition and signaling, neuronal development, cancer metastasis and bacterial or viral infection. The two most commonly mammalian sialic acids are N-acetylneuraminic acid (Neu5Ac) and N-glycolylneuraminic acid (Neu5Gc). 
This pathway was modeled based on Figure 1 from Zhou et al.

Steps of the pathway (the order is not curated; it follows the arrows of the diagram):
1. Glucose leads to UDP-N-acetyl-alpha-D-glucosamine (dashed line)
2. UDP-N-acetyl-alpha-D-glucosamine is converted to N-acetyl-D-mannosamine (catalysed by GNE)
3. N-acetyl-D-mannosamine is converted to Aldehydo-N-acetyl-D-mannosamine 6-phosphate (catalysed by GNE)
4. Aldehydo-N-acetyl-D-mannosamine 6-phosphate is converted to N-acetylneuraminic acid 9-phosphate (catalysed by NANS)
5. N-acetylneuraminic acid 9-phosphate is converted to N-acetylneuraminic acid (catalysed by NANS)
6. N-acetylneuraminic acid is converted to CMP-N-acetyl-beta-neuraminic acid [nucleus] (catalysed by CMAS [nucleus])
7. CMP-N-acetyl-beta-neuraminic acid [nucleus] is converted to CMP-N-acetyl-beta-neuraminic acid [golgi apparatus] (catalysed by SLC35A1 [golgi apparatus])
8. CMP-N-acetyl-beta-neuraminic acid [golgi apparatus] is converted to vesicle (catalysed by Sialyltransferase; with Glycoconjugate [golgi apparatus])

Gene products (4): GNE, NANS, CMAS, SLC35A1

Small molecules: CMP-N-acetyl-beta-neuraminic acid (CHEBI:16556), UDP-N-acetyl-alpha-D-glucosamine (CHEBI:16264), Aldehydo-N-acetyl-D-mannosamine 6-phosphate (CHEBI:28273), N-acetyl-D-mannosamine (CHEBI:63153), N-acetylneuraminic acid 9-phosphate (CHEBI:27438), N-acetylneuraminic acid (CHEBI:17012), Glucose (CHEBI:17234)

Diagram labels: Nucleus; Golgi; Sialylated glycoprotein
References:
- Zhou X et al. (2020) Biological Functions and Analytical Strategies of Sialic Acids in Tumor. Cells. PMID 31979120